# Vancomycin resistance - Paraneptunicella aestuarii
KEGG pathway paew01502
Organism: Paraneptunicella aestuarii (Prokaryotes > Bacteria > other Gammaproteobacteria > Paraneptunicella)
The steps and any description are KEGG's general ones. This genome's genes are matched to them by orthology.
Class: Human Diseases > Drug resistance: antimicrobial

Genes
* KIH87_15540: D-alanine--D-alanine ligase [K01921; EC 6.3.2.4]
* alr (KIH87_11065): alanine racemase [K01775; EC 5.1.1.1]
* murF (KIH87_15570): UDP-N-acetylmuramoyl-tripeptide--D-alanyl-D-alanine ligase [K01929; EC 6.3.2.10]
* mraY (KIH87_15565): phospho-N-acetylmuramoyl-pentapeptide-transferase [K01000; EC 2.7.8.13]
* murG (KIH87_15550): undecaprenyldiphospho-muramoylpentapeptide beta-N-acetylglucosaminyltransferase [K02563; EC 2.4.1.227]
